Cobalamine/B12 biosynthesis in Saccharospirillum mangrovi HK-33

Genome GCF_003367315.1 (Gammaproteobacteria); 5 of 24 orthologous groups present.

- CysG, Uroporphyrinogen-III C-methyltransferase (COG0007; EC 2.1.1.107): DW349_RS09070 (WP_108127040.1, 460 aa)
  uroporphyrinogen III + 2 S-adenosyl-L-methionine = precorrin-2 + 2 S-adenosyl-L-homocysteine + H(+)
- PduO, Cob(II)alamin adenosyltransferase (COG2096; EC 2.5.1.17): DW349_RS10555 (WP_108125583.1, 185 aa)
  (1) 2 cob(II)alamin + reduced [electron-transfer flavoprotein] + 2 ATP = 2 adenosylcob(III)alamin + 2 triphosphate + oxidized [electron-transfer flavoprotein] + 3 H(+). (2) 2 cob(II)yrinate a,c diamide + reduced [electron-transfer flavoprotein] + 2 ATP = 2 adenosylcob(III)yrinate a,c-diamide + 2 triphosphate + oxidized [electron-transfer flavoprotein] + 3 H(+)
- CobU, Adenosyl cobinamide kinase/adenosyl cobinamide phosphate guanylyltransferase (COG2087; EC 2.7.7.62;EC 2.7.1.156): DW349_RS03025 (WP_108126717.1, 174 aa)
  adenosylcob(III)inamide phosphate + GTP + H(+) = adenosylcob(III)inamide-GDP + diphosphate; (1) adenosylcob(III)inamide + GTP = adenosylcob(III)inamide phosphate + GDP + H(+). (2) adenosylcob(III)inamide + ATP = adenosylcob(III)inamide phosphate + ADP + H(+)
- CobS, Cobalamin synthase CobS (adenosylcobinamide-GDP ribazoletransferase) (COG0368; EC 2.7.8.26): DW349_RS03015 (WP_108126715.1, 258 aa)
  (1) alpha-ribazole + adenosylcob(III)inamide-GDP = adenosylcob(III)alamin + GMP + H(+). (2) alpha-ribazole 5'-phosphate + adenosylcob(III)inamide-GDP = adenosylcob(III)alamin 5'-phosphate + GMP + H(+)
- CobT, NaMN:DMB phosphoribosyltransferase (COG2038; EC 2.4.2.21): DW349_RS03020 (WP_108126716.1, 355 aa)
  5,6-dimethylbenzimidazole + nicotinate beta-D-ribonucleotide = alpha-ribazole 5'-phosphate + nicotinate + H(+)
Not found in this genome: CobF (COG2243), CobJ (COG1010), CobM (COG2875), CobK (COG2099), CobL (COG2241), CobL (COG2242), CobH (COG2082), CobB (COG1797), CobN (COG1429), CobT2 (COG4547), BtuR (COG2109), CobQ (COG1492), CbiB (COG1270), CobY (COG2266), CbiK (COG4822), SirB (COG2138), CbiG (COG2073), CbiD (COG1903), CbiZ (COG1865)
